Organism: Algibacter lectus. Proteins placed by automatic annotation (unreviewed entries).

Sub-pathway: heme A from heme O
Step 1 of 1: heme a synthase (EC 1.17.99.9). Genes: ctaA (DFQ06_2658, A0A4V3HGG9)
  Fe(II)-heme o + 2 A + H2O = Fe(II)-heme a + 2 AH2 [RHEA:63388]

Pathway: heme A biosynthesis (porphyrin-containing compound metabolism) in Algibacter lectus.
